# Cellular respiration > oxidative phosphorylation > cytochrome c > CCM cytochrome c maturation system (system I) > apocytochrome-heme assembly complex > component CcmFn

Organism: Pisum sativum
Source: MapMan bin assignment (PLAZA 5.0)

Genes assigned to this bin (3):
- Psat4g179160
- Psat6g195120
- Psat7g150720

Identifier: 2.4.4.2.3.2
Parent bin: Cellular respiration > oxidative phosphorylation > cytochrome c > CCM cytochrome c maturation system (system I) > apocytochrome-heme assembly complex
